Organism: Ramularia collo-cygni. Proteins placed by automatic annotation (unreviewed entries).

Sub-pathway: sirohydrochlorin from precorrin-2
Step 1 of 1: precorrin-2 dehydrogenase (EC 1.3.1.76). Genes: RCC_00973 (A0A2D3UNL3), RCC_05934 (A0A2D3V5U1)
  precorrin-2 + NAD(+) = sirohydrochlorin + NADH + 2 H(+) [RHEA:15613]

Pathway: siroheme biosynthesis (porphyrin-containing compound metabolism) in Ramularia collo-cygni.
